A KEGG organism pathway
Organism: Paraburkholderia tropica (Prokaryotes > Bacteria > Betaproteobacteria > Paraburkholderia)
Genes are placed on KEGG's reference pathway by orthology. The organism may not use every step.
Only part of this genome's gene assignments is listed here.

[Genes]
- ligA (G5S35_06465): DNA ligase (NAD+) [K01972; EC 6.5.1.2]
- dnaE (G5S35_04395): DNA polymerase III subunit alpha [K02337; EC 2.7.7.7]
- G5S35_03425: DNA polymerase III subunit chi [K02339; EC 2.7.7.7]
- G5S35_01890: DNA polymerase III subunit delta [K02340; EC 2.7.7.7]
- dnaQ (G5S35_09800): DNA polymerase III subunit epsilon [K02342; EC 2.7.7.7]
- ssb (G5S35_01605): single-strand DNA-binding protein [K03111]
- mutS (G5S35_06150): DNA mismatch repair protein MutS [K03555]
- mutL (G5S35_11630): DNA mismatch repair protein MutL [K03572]
- recJ (G5S35_05905): single-stranded-DNA-specific exonuclease [K07462; EC 3.1.-.-]

The pathway described above: Mismatch repair - Paraburkholderia tropica
KEGG pathway ptro03430
Class: Genetic Information Processing > Replication and repair
